EIF5A hypusination in Vulcanisaeta moutnovskia 768-28

Class: Protein modification. Proteins placed by automatic annotation (unreviewed entries).

Member: deoxyhypusine synthase (EC 2.5.1.46). Genes: dys (VMUT_0699, F0QVY6)
  [eIF5A protein]-L-lysine + spermidine = [eIF5A protein]-deoxyhypusine + propane-1,3-diamine [RHEA:33299]
